Organism: Brassica rapa
Source: MapMan bin assignment (PLAZA 5.0)

Genes assigned to this bin (4):
BraA04t18610Z, BraA05t19219Z, BraA07t29992Z, BraA09t40458Z

MapMan bin: RNA biosynthesis > transcriptional regulation > bZIP  transcription factor superfamily > TGA transcription factor activity > transcriptional co-activator (BOP)
Identifier: 15.5.4.4.2
Parent bin: RNA biosynthesis > transcriptional regulation > bZIP  transcription factor superfamily > TGA transcription factor activity
